Lipoate biosynthesis in Caldalkalibacillus thermarum TA2.A1

Genome GCF_019856495.1 (Bacilli); 3 of 3 orthologous groups present.

- LipA, Lipoate synthase (COG0320; EC 2.8.1.8): HUR95_RS16215 (WP_007504399.1, 304 aa)
- LipB, Lipoate-protein ligase B (COG0321; EC 2.3.1.181): HUR95_RS09760 (WP_007503763.1, 240 aa)
- LplA, Lipoate-protein ligase A (COG0095; EC 6.3.1.20): HUR95_RS09890 (WP_007504008.1, 279 aa)
